Organism: Salvia bowleyana
Source: MapMan bin assignment (PLAZA 5.0)

Subunit 3 (1):
SalBow3G0479

Subunit 12 (3):
SalBow3G4220, SalBow1G8446, SalBow6G4049

Subunit 4 (2):
SalBow8G5548 SalBow6G1409

Subunit 5 (4):
SalBow6G1313, SalBow6G2362, SalBow7G3230, SalBow7G3828

Subunit 6 (1):
SalBow5G5531

Subunit 7 (3):
SalBow2G0615, SalBow2G1684, SalBow6G3689

Subunit 8 (1):
SalBow8G3680

Subunit 9 (1):
SalBow2G2782

Subunit 10 (2):
SalBow6G1256, SalBow6G3444

Subunit 11 (4):
SalBow8G3221 SalBow8G4163 SalBow1G5086 SalBow8G2167

MapMan bin: RNA biosynthesis > DNA-dependent RNA polymerase (Pol) complexes > Pol I-V shared regulatory components
Identifier: 15.1.6
Parent bin: RNA biosynthesis > DNA-dependent RNA polymerase (Pol) complexes
Child terms with annotated genes: RNA biosynthesis > DNA-dependent RNA polymerase (Pol) complexes > Pol I-V shared regulatory components > subunit 3 (1); RNA biosynthesis > DNA-dependent RNA polymerase (Pol) complexes > Pol I-V shared regulatory components > subunit 12 (3); RNA biosynthesis > DNA-dependent RNA polymerase (Pol) complexes > Pol I-V shared regulatory components > subunit 4 (2); RNA biosynthesis > DNA-dependent RNA polymerase (Pol) complexes > Pol I-V shared regulatory components > subunit 5 (4); RNA biosynthesis > DNA-dependent RNA polymerase (Pol) complexes > Pol I-V shared regulatory components > subunit 6 (1); RNA biosynthesis > DNA-dependent RNA polymerase (Pol) complexes > Pol I-V shared regulatory components > subunit 7 (3); RNA biosynthesis > DNA-dependent RNA polymerase (Pol) complexes > Pol I-V shared regulatory components > subunit 8 (1); RNA biosynthesis > DNA-dependent RNA polymerase (Pol) complexes > Pol I-V shared regulatory components > subunit 9 (1); RNA biosynthesis > DNA-dependent RNA polymerase (Pol) complexes > Pol I-V shared regulatory components > subunit 10 (2); RNA biosynthesis > DNA-dependent RNA polymerase (Pol) complexes > Pol I-V shared regulatory components > subunit 11 (4)
